Pathway: Folate transport and metabolism - Thalassotalea fonticola
KEGG pathway tft04981
Organism: Thalassotalea fonticola (Prokaryotes > Bacteria > other Gammaproteobacteria > Thalassotalea)
Derived from the reference map by orthology, which does not show that the pathway is active here.
Only part of this genome's gene assignments is listed here.
Class: Organismal Systems > Digestive system

## Genes
* folA (RI844_17670): dihydrofolate reductase [K00287; EC 1.5.1.3]
* metH (RI844_18645): 5-methyltetrahydrofolate--homocysteine methyltransferase [K00548; EC 2.1.1.13]
* glyA (RI844_18845): glycine hydroxymethyltransferase [K00600; EC 2.1.2.1]
* glyA (RI844_18985): glycine hydroxymethyltransferase [K00600; EC 2.1.2.1]
